A KEGG organism pathway
Organism: Cynara cardunculus var. scolymus (artichoke) (Eukaryotes > Plants > Eudicots > Daisy family)
The steps and any description are KEGG's general ones. This genome's genes are matched to them by orthology.

Genes:
* 112518744: aladin [K14320]
* 112503823: zinc finger CCCH domain-containing protein 16 [K14321]
* LOC112525646 (112525646): protein GLE1-like isoform X1 [K18723]
* LOC112518961 (112518961): DEAD-box ATP-dependent RNA helicase 38 [K18655; EC 5.6.2.7]
* 112505801: protein RAE1 [K14298]
* 112501021: protein RAE1-like [K14298]
* 112503975: nuclear pore complex protein NUP98A [K14297]
* 112520729: nuclear pore complex protein NUP96 isoform X1 [K14297]
* 112520458: nuclear pore complex protein NUP214 isoform X1 [K14317]
* 112503480: nuclear pore complex protein NUP88 [K14318]
* 112507724: RAN GTPase-activating protein 1-like [K14319]
* 112517629: RAN GTPase-activating protein 1 [K14319]
* 112512178: RAN GTPase-activating protein 2-like [K14319]
* 112502884: SUMO-conjugating enzyme SCE1-like [K10577]
* 112513388: SUMO-conjugating enzyme SCE1 [K10577]
* 112515346: SUMO-conjugating enzyme SCE1-like [K10577]
* 112512077: SUMO-conjugating enzyme UBC9 [K10577]
* 112517934: SUMO-conjugating enzyme UBC9-like [K10577]
* 112500328: nuclear pore complex protein NUP160 isoform X1 [K14303]
* 112521856: nuclear pore complex protein NUP85 [K14304]
* LOC112521139 (112521139): protein transport protein SEC13 homolog B-like [K14004]
* LOC112522499 (112522499): protein transport protein SEC13 homolog B-like [K14004]
* 112508849: nuclear pore complex protein NUP107 isoform X1 [K14301]
* 112501134: nuclear pore complex protein NUP133 [K14300]
* 112529725: protein SEH1 isoform X1 [K14299]
* 112507390: nuclear pore complex protein NUP43 isoform X1 [K14305]
* 112517133: nuclear pore complex protein NUP62 [K14306]
* LOC112515807 (112515807): nuclear pore complex protein NUP58 isoform X1 [K14307]
* 112525309: nuclear pore complex protein NUP54 [K14308]
* 112517295: nuclear pore complex protein NUP205 isoform X1 [K14310]
* 112502498: uncharacterized protein LOC112502498 isoform X1 [K14311]
* 112525457: nuclear pore complex protein NUP155 [K14312]
* 112506982: nuclear pore complex protein NUP93A isoform X1 [K14309]
* 112510353: nuclear pore complex protein NUP35 [K14313]
* LOC112524672 (112524672): uncharacterized protein LOC112524672 [K14315]
* 112501433: transmembrane protein 33 homolog [K20724]
* 112515738: uncharacterized protein LOC112515738 [K20724]
* 112524205: nuclear-pore anchor [K09291]
* 112521948: uncharacterized protein LOC112521948 isoform X1 [K14295]
* LOC112527362 (112527362): importin subunit alpha-2-like [K15042]
* LOC112520467 (112520467): importin subunit alpha-9-like [K15042]
* LOC112502707 (112502707): importin subunit alpha-2-like [K15042]
* LOC112521102 (112521102): importin subunit alpha-2-like isoform X1 [K15042]
* LOC112502708 (112502708): importin subunit alpha-1-like [K15042]
* LOC112519128 (112519128): importin subunit alpha-2-like [K15042]
* LOC112521882 (112521882): importin subunit alpha-9-like [K15042]
* 112509030: importin subunit beta-1-like isoform X1 [K14293]
* 112507050: importin subunit beta-1 [K14293]
* 112526116: importin subunit beta-1 isoform X1 [K14293]
* 112511511: transportin-1 isoform X1 [K18752]
* 112502939: transportin MOS14 isoform X1 [K15436]
* 112508793: transportin MOS14 isoform X1 [K15436]
* 112500563: importin-4 [K20221]
* 112507357: importin-4-like isoform X1 [K20221]
* 112520801: importin-5-like [K20222]
* 112513751: importin-5-like [K20222]
* 112522677: importin beta-like SAD2 [K20223]
* 112527276: importin beta-like SAD2 [K20223]
* 112528135: importin-9 isoform X1 [K20224]
* 112507296: importin-11 isoform X1 [K25201]
* 112508506: snurportin-1 [K13151]
* LOC112508795 (112508795): protein EXPORTIN 1A isoform X1 [K14290]
* LOC112524132 (112524132): protein EXPORTIN 1A-like isoform X1 [K14290]
* 112526753: exportin-2 [K18423]
* 112509718: exportin-T [K14288]
* 112523439: exportin-4-like isoform X1 [K25203]
* LOC112509887 (112509887): protein HASTY 1 isoform X1 [K14289]
* 112518850: exportin-7-A isoform X1 [K18460]
* 112502516: GTP-binding nuclear protein Ran-3 [K07936]
* 112521167: GTP-binding nuclear protein Ran1A [K07936]
* 112519134: GTP-binding nuclear protein Ran-3-like [K07936]
* 112509608: elongation factor 1-alpha-like isoform X1 [K03231]
* 112507907: elongation factor 1-alpha-like [K03231]
* 112521226: elongation factor 1-alpha 1 [K03231]
* 112519299: elongation factor 1-alpha [K03231]
* 112514382: elongation factor 1-alpha-like [K03231]
* 112520641: uncharacterized protein LOC112520641 isoform X1 [K14291]
* LOC112506458 (112506458): nuclear cap-binding protein subunit 1 isoform X1 [K12882]
* 112516969: nuclear cap-binding protein subunit 2 [K12883]
* 112515996: 60S ribosomal export protein NMD3-like [K07562]
* 112523498: 60S ribosomal export protein NMD3-like [K07562]
* 112520746: RNA-binding protein Y14A-like [K12876]
* 112519751: RNA-binding protein Y14A-like [K12876]
* 112509400: protein mago nashi homolog [K12877]
* 112518872: protein mago nashi homolog [K12877]
* 112527268: eukaryotic initiation factor 4A-3 [K13025; EC 5.6.2.7]
* 112515879: apoptotic chromatin condensation inducer in the nucleus-like isoform X1 [K12875]
* 112515431: apoptotic chromatin condensation inducer in the nucleus-like isoform X1 [K12875]
* 112526580: histone deacetylase complex subunit SAP18 [K14324]
* 112499802: serine/arginine-rich splicing factor SR45 [K14325]
* 112500983: trichohyalin [K13114]
* 112507536: THO complex subunit 4D-like [K12881]
* 112507164: THO complex subunit 4A [K12881]
* 112520997: THO complex subunit 4A-like [K12881]
* 112512623: THO complex subunit 4D-like isoform X1 [K12881]
* 112511806: THO complex subunit 4B-like [K12881]
* 112520815: regulator of nonsense transcripts 1 homolog [K14326; EC 5.6.2.5, 5.6.2.3]
* 112529338: regulator of nonsense transcripts UPF2 [K14327]
* 112504777: regulator of nonsense transcripts UPF3-like isoform X1 [K14328]
* 112512348: regulator of nonsense transcripts UPF3 isoform X1 [K14328]
* 112508890: DEAD-box ATP-dependent RNA helicase 56-like isoform X1 [K12812; EC 5.6.2.7]
* 112504020: DEAD-box ATP-dependent RNA helicase 56 isoform X1 [K12812; EC 5.6.2.7]
* 112519204: DEAD-box ATP-dependent RNA helicase 56-like [K12812; EC 5.6.2.7]
* 112518044: serine/arginine repetitive matrix protein 1 [K13171]
* 112500612: partner of Y14 and mago-like isoform X1 [K14294]
* 112508218: partner of Y14 and mago-like isoform X1 [K14294]
* 112521976: THO complex subunit 1 [K12878]
* 112527410: THO complex subunit 2 isoform X1 [K12879]
* 112511457: THO complex subunit 5B [K13174]
* 112516638: THO complex subunit 7A-like isoform X1 [K13176]
* LOC112514368 (112514368): THO complex subunit 3 [K12880]

This pathway is Nucleocytoplasmic transport - Cynara cardunculus var. scolymus (artichoke).
KEGG pathway ccav03013
Class: Genetic Information Processing > Translation
